MapMan bin: Phytohormone action > abscisic acid > biosynthesis > neoxanthin cleavage protein
Species: Coffea canephora
Database: MapMan bin assignment (PLAZA 5.0)
Identifier: 11.1.1.4
Parent bin: Phytohormone action > abscisic acid > biosynthesis

Genes assigned to this bin (2):
- Cc03_g07270
- Cc05_g10210
